Pyridoxine 5'-phosphate biosynthesis in Thioflavicoccus mobilis 8321

Class: Cofactor biosynthesis. Proteins placed by automatic annotation (unreviewed entries).

Sub-pathway: pyridoxine 5'-phosphate from D-erythrose 4-phosphate
Step 3 of 5: phosphoserine transaminase (EC 2.6.1.52). Genes: serC (Thimo_1300, L0GW93)
  4-(phosphooxy)-L-threonine + 2-oxoglutarate = (R)-3-hydroxy-2-oxo-4-phosphooxybutanoate + L-glutamate [RHEA:16573]
  O-phospho-L-serine + 2-oxoglutarate = 3-phosphooxypyruvate + L-glutamate [RHEA:14329]
